Selenocysteinyl-tRNA(Sec) biosynthesis in Natrarchaeobius halalkaliphilus

Class: Aminoacyl-tRNA biosynthesis. Proteins placed by automatic annotation (unreviewed entries).

Sub-pathway: L-seryl-tRNA(Sec) from L-serine and tRNA(Sec)
Step 1 of 1: serine--tRNA ligase (EC 6.1.1.11). Genes: serS (EA462_04910, A0A3N6P6E0)
  tRNA(Ser) + L-serine + ATP = L-seryl-tRNA(Ser) + AMP + diphosphate + H(+) [RHEA:12292]
  tRNA(Sec) + L-serine + ATP = L-seryl-tRNA(Sec) + AMP + diphosphate + H(+) [RHEA:42580]
